A KEGG organism pathway
Organism: Candidatus Phytoplasma oryzae (Prokaryotes > Bacteria > Mycoplasmatota > Phytoplasma)
Projected from a reference pathway through KEGG orthologs, so not all of it need apply to this organism.
Only part of this genome's gene assignments is listed here.

Genes:
rplA (PIE28_01710): large subunit ribosomal protein L1 [K02863]
rplJ (PIE28_01705): large subunit ribosomal protein L10 [K02864]
rplK (PIE28_01715): large subunit ribosomal protein L11 [K02867]
rplN (PIE28_01585): large subunit ribosomal protein L14 [K02874]
rplO (PIE28_01540): large subunit ribosomal protein L15 [K02876]
rplP (PIE28_01600): large subunit ribosomal protein L16 [K02878]
rplQ (PIE28_01500): large subunit ribosomal protein L17 [K02879]
rplR (PIE28_01555): large subunit ribosomal protein L18 [K02881]
rplT (PIE28_00035): large subunit ribosomal protein L20 [K02887]
rplU (PIE28_02220): large subunit ribosomal protein L21 [K02888]
rplV (PIE28_01610): large subunit ribosomal protein L22 [K02890]
rplW (PIE28_01625): large subunit ribosomal protein L23 [K02892]
rplX (PIE28_01580): large subunit ribosomal protein L24 [K02895]
rpmA (PIE28_02210): large subunit ribosomal protein L27 [K02899]
rpmB (PIE28_00190): large subunit ribosomal protein L28 [K02902]
rpmC (PIE28_01595): large subunit ribosomal protein L29 [K02904]
rplC (PIE28_01635): large subunit ribosomal protein L3 [K02906]
rpmD (PIE28_01545): large subunit ribosomal protein L30 [K02907]
rpmE (PIE28_00500): large subunit ribosomal protein L31 [K02909]
rpmF (PIE28_00090): large subunit ribosomal protein L32 [K02911]
rpmG (PIE28_00800): large subunit ribosomal protein L33 [K02913]
rpmG (PIE28_01730): large subunit ribosomal protein L33 [K02913]
rpmH (PIE28_00025): large subunit ribosomal protein L34 [K02914]
rpmI (PIE28_00040): large subunit ribosomal protein L35 [K02916]
rpmJ (PIE28_01520): large subunit ribosomal protein L36 [K02919]
rplD (PIE28_01630): large subunit ribosomal protein L4 [K02926]
rplE (PIE28_01575): large subunit ribosomal protein L5 [K02931]
rpsK (PIE28_01510): small subunit ribosomal protein S11 [K02948]
rpsL (PIE28_01685): small subunit ribosomal protein S12 [K02950]
rpsM (PIE28_01515): small subunit ribosomal protein S13 [K02952]
rpsN (PIE28_01570): small subunit ribosomal protein S14 [K02954]
rpsO (PIE28_01195): small subunit ribosomal protein S15 [K02956]
rpsP (PIE28_00300): small subunit ribosomal protein S16 [K02959]
rpsQ (PIE28_01590): small subunit ribosomal protein S17 [K02961]
rpsR (PIE28_00710): small subunit ribosomal protein S18 [K02963]
rpsS (PIE28_01615): small subunit ribosomal protein S19 [K02965]
rpsU (PIE28_00130): small subunit ribosomal protein S21 [K02970]
rpsC (PIE28_01605): small subunit ribosomal protein S3 [K02982]
rpsD (PIE28_01325): small subunit ribosomal protein S4 [K02986]
rpsE (PIE28_01550): small subunit ribosomal protein S5 [K02988]
rpsF (PIE28_00700): small subunit ribosomal protein S6 [K02990]
rpsG (PIE28_01680): small subunit ribosomal protein S7 [K02992]
rpsH (PIE28_01565): small subunit ribosomal protein S8 [K02994]
rpsI (PIE28_01755): small subunit ribosomal protein S9 [K02996]

Name of this pathway: Ribosome - Candidatus Phytoplasma oryzae
KEGG pathway poe03010
Class: Genetic Information Processing > Translation
